Pyrimidine metabolism - Marinomonas mediterranea
KEGG pathway mme00240
Organism: Marinomonas mediterranea (Prokaryotes > Bacteria > other Gammaproteobacteria > Marinomonas)
Derived from the reference map by orthology, which does not show that the pathway is active here.
Only part of this genome's gene assignments is listed here.
Class: Metabolism > Nucleotide metabolism

Pyrimidine deoxyribonucleotide biosynthesis, UDP => dTTP (module M00938, complete in this genome):
1) UDP => dUDP. Reaction R02018.
2) dUDP <=> dUTP. ATP + dUDP <=> ADP + dUTP (R02331, EC 2.7.4.6). Catalysed by nucleoside-diphosphate kinase: Marme_1222.
3) dUTP => dUMP. Reaction R02100.
4) dUMP => dTMP. dUMP + 5,10-Methylenetetrahydrofolate <=> Dihydrofolate + dTMP (R02101, EC 2.1.1.45). Catalysed by thymidylate synthase: Marme_0711.
5) dTMP => dTDP. Reaction R02094.
6) dTDP <=> dTTP. ATP + dTDP <=> ADP + dTTP (R02093, EC 2.7.4.6). Catalysed by nucleoside-diphosphate kinase: Marme_1222.

Further reactions:
- 3-Ureidopropionate => beta-Alanine. 3-Ureidopropionate + H2O <=> beta-Alanine + CO2 + Ammonia (R00905, EC 3.5.1.6). Catalysed by beta-ureidopropionase / N-carbamoyl-L-amino-acid hydrolase: Marme_0366.
- (R)-3-Ureidoisobutyrate => (R)-3-Amino-2-methylpropanoate. (R)-3-Ureidoisobutyrate + H2O <=> (R)-3-Amino-2-methylpropanoate + CO2 + Ammonia (R04666, EC 3.5.1.6). Catalysed by beta-ureidopropionase / N-carbamoyl-L-amino-acid hydrolase: Marme_0366.
- L-Glutamine => Carbamoyl phosphate. 2 ATP + L-Glutamine + HCO3- + H2O <=> 2 ADP + Orthophosphate + L-Glutamate + Carbamoyl phosphate (R00575, EC 6.3.5.5). Catalysed by carbamoyl-phosphate synthase large subunit: Marme_3642; carbamoyl-phosphate synthase small subunit: Marme_3643.
- Carbamoyl phosphate => N-Carbamoyl-L-aspartate. Carbamoyl phosphate + L-Aspartate <=> Orthophosphate + N-Carbamoyl-L-aspartate (R01397, EC 2.1.3.2). Catalysed by aspartate carbamoyltransferase catalytic subunit: Marme_0881, Marme_3703.
- (Z)-3-Peroxyaminoacrylate <=> Aminoacrylate (R09982). Catalysed by aminoacrylate peracid reductase: Marme_1363.
- UDP <=> UTP. ATP + UDP <=> ADP + UTP (R00156, EC 2.7.4.6). Catalysed by nucleoside-diphosphate kinase: Marme_1222.
- CTP <=> CDP. ATP + CDP <=> ADP + CTP (R00570, EC 2.7.4.6). Catalysed by nucleoside-diphosphate kinase: Marme_1222.
- Uracil => UMP. UMP + Diphosphate <=> Uracil + 5-Phospho-alpha-D-ribose 1-diphosphate (R00966, EC 2.4.2.9). Catalysed by pyrimidine operon attenuation protein / uracil phosphoribosyltransferase: Marme_3704.
- UMP => Uridine. UMP + H2O <=> Uridine + Orthophosphate (R00963, EC 3.1.3.5, 3.1.3.-). Catalysed by 5'/3'-nucleotidase: Marme_1180; pyrimidine 5'-nucleotidase: Marme_2237; 5'-nucleotidase / UDP-sugar diphosphatase: Marme_2810, Marme_4050.
- dUMP => Deoxyuridine. dUMP + H2O <=> Deoxyuridine + Orthophosphate (R02102, EC 3.1.3.5, 3.1.3.-). Catalysed by 5'/3'-nucleotidase: Marme_1180; pyrimidine 5'-nucleotidase: Marme_2237; 5'-nucleotidase / UDP-sugar diphosphatase: Marme_2810, Marme_4050.
- Deoxyuridine => dUMP. ATP + Deoxyuridine <=> ADP + dUMP (R02099, EC 2.7.1.21). Catalysed by thymidine kinase: Marme_3013.
- dTMP => Thymidine. dTMP + H2O <=> Thymidine + Orthophosphate (R01569, EC 3.1.3.5, 3.1.3.-). Catalysed by 5'/3'-nucleotidase: Marme_1180; pyrimidine 5'-nucleotidase: Marme_2237; 5'-nucleotidase / UDP-sugar diphosphatase: Marme_2810, Marme_4050.
- Thymidine => dTMP. ATP + Thymidine <=> ADP + dTMP (R01567, EC 2.7.1.21). Catalysed by thymidine kinase: Marme_3013.
- dTTP => dTMP. dTTP + H2O <=> dTMP + Diphosphate (R11323, EC 3.6.1.9). Catalysed by nucleoside triphosphate diphosphatase: Marme_1123.
- UTP => UMP. UTP + H2O <=> UMP + Diphosphate (R00662, EC 3.6.1.9). Catalysed by nucleoside triphosphate diphosphatase: Marme_1123.
- CTP => CMP. CTP + H2O <=> CMP + Diphosphate (R00515, EC 3.6.1.9). Catalysed by nucleoside triphosphate diphosphatase: Marme_1123.
- Cytosine => Uracil. Cytosine + H2O <=> Uracil + Ammonia (R00974, EC 3.5.4.1). Catalysed by cytosine/creatinine deaminase: Marme_0493.
- CMP => Cytidine. CMP + H2O <=> Cytidine + Orthophosphate (R00511, EC 3.1.3.5, 3.1.3.-). Catalysed by 5'/3'-nucleotidase: Marme_1180; pyrimidine 5'-nucleotidase: Marme_2237; 5'-nucleotidase / UDP-sugar diphosphatase: Marme_2810, Marme_4050.
- dCDP <=> dCTP. ATP + dCDP <=> ADP + dCTP (R02326, EC 2.7.4.6). Catalysed by nucleoside-diphosphate kinase: Marme_1222.
- dCMP => Deoxycytidine. dCMP + H2O <=> Deoxycytidine + Orthophosphate (R01664, EC 3.1.3.5, 3.1.3.-). Catalysed by 5'/3'-nucleotidase: Marme_1180; pyrimidine 5'-nucleotidase: Marme_2237; 5'-nucleotidase / UDP-sugar diphosphatase: Marme_2810, Marme_4050.
- 2'-Deoxy-5-hydroxymethylcytidine-5'-diphosphate => 2'-Deoxy-5-hydroxymethylcytidine-5'-triphosphate. 2'-Deoxy-5-hydroxymethylcytidine-5'-diphosphate + ATP <=> 2'-Deoxy-5-hydroxymethylcytidine-5'-triphosphate + ADP (R00139, EC 2.7.4.6). Catalysed by nucleoside-diphosphate kinase: Marme_1222.
- dCTP => dUTP. dCTP + H2O <=> dUTP + Ammonia (R02325, EC 3.5.4.13). Catalysed by dCTP deaminase: Marme_2909.
- 5-Methylcytosine => Thymine. 5-Methylcytosine + H2O <=> Thymine + Ammonia (R01411, EC 3.5.4.1). Catalysed by cytosine/creatinine deaminase: Marme_0493.
- 3'-UMP => Uridine. 3'-UMP + H2O <=> Uridine + Orthophosphate (R01877, EC 3.1.3.6). Catalysed by 5'/3'-nucleotidase: Marme_1180.
- 3'-CMP => Cytidine. 3'-CMP + H2O <=> Cytidine + Orthophosphate (R02370, EC 3.1.3.6). Catalysed by 5'/3'-nucleotidase: Marme_1180.

Modules complete in this genome:
- Pyrimidine deoxyribonucleotide biosynthesis, UDP => dTTP (M00938)
